A KEGG organism pathway
Organism: Micromonospora sp. HM134 (Prokaryotes > Bacteria > Actinomycetota > Micromonospora)
Genes are placed on KEGG's reference pathway by orthology. The organism may not use every step.

## Reaction sequence 1
1) Acetyl-CoA <=> Acetyl phosphate. Acetyl-CoA + Orthophosphate <=> CoA + Acetyl phosphate (R00230, EC 2.3.1.8). Catalysed by phosphate acetyltransferase: FJK98_27300.
2) Acetyl phosphate <=> Acetate. ATP + Acetate <=> ADP + Acetyl phosphate (R00315, EC 2.7.2.1). Catalysed by acetate kinase: FJK98_27305.

## Further reactions
* L-Glutamate => 2-Oxoglutarate. L-Glutamate + NAD+ + H2O <=> 2-Oxoglutarate + Ammonia + NADH + H+ (R00243, EC 1.4.1.2). Catalysed by glutamate dehydrogenase: FJK98_26730.
* Taurine => 5-L-Glutamyl-taurine. (5-L-Glutamyl)-peptide + Taurine <=> Peptide + 5-L-Glutamyl-taurine (R01687, EC 2.3.2.2). Catalysed by gamma-glutamyltranspeptidase / glutathione hydrolase: FJK98_30590.
* Taurine => Aminoacetaldehyde + Sulfite. Taurine + 2-Oxoglutarate + Oxygen <=> Sulfite + Aminoacetaldehyde + Succinate + CO2 (R05320, EC 1.14.11.17). Catalysed by taurine dioxygenase: FJK98_14510.
* L-Alanine <=> Pyruvate. L-Alanine + NAD+ + H2O <=> Pyruvate + Ammonia + NADH + H+ (R00396, EC 1.4.1.1). Catalysed by alanine dehydrogenase: ald (FJK98_11400).

## Compounds on the reference map, across all species
Pyruvate; Acetyl-CoA; L-Glutamate; 2-Oxoglutarate; Acetate; L-Alanine; Acetaldehyde; Sulfite; L-Cysteine; Acetyl phosphate; Taurine; L-Cysteate; Hypotaurine; Sulfoacetaldehyde; 3-Sulfino-L-alanine; Cysteamine; Taurocyamine; N-Phosphotaurocyamine; Taurocholate; 2-Hydroxyethanesulfonate; 5-L-Glutamyl-taurine; Aminoacetaldehyde; Sulfoacetate; Sulfoacetyl-CoA

The pathway described above: Taurine and hypotaurine metabolism - Micromonospora sp. HM134
KEGG pathway mich00430
Class: Metabolism > Metabolism of other amino acids

## Modules complete in this genome
* Phosphate acetyltransferase-acetate kinase pathway, acetyl-CoA => acetate (M00579)

## Related pathways
* Cysteine and methionine metabolism; Cyanoamino acid metabolism; Glutathione metabolism; Pyruvate metabolism; Sulfur metabolism
